pyrimidine deoxyribonucleotides de novo biosynthesis I in Saccharina japonica
Subsystem of 16bestgem Saccharina japonica, a genome-scale metabolic model of Saccharina japonica. It holds 8 reactions and 55 genes.

- CDP + a reduced thioredoxin → dCDP + an oxidized thioredoxin + H2O in the cytosol. CDPREDUCT-RXN, encoded by (SJ18284) or (SJ17039) or (SJ03698 and SJ16809 and SJ21121) or (SJ20794) or (SJ14458) or (SJ17066) or (SJ16809) or (SJ03698 and SJ21121) or (SJ21120 and SJ21121 and SJ20794 and SJ03698 and SJ16809 and SJ03697) or (SJ16900) or (SJ03697 and SJ21120).
- ATP + dCDP → ADP + dCTP in the cytosol. ATP:nucleoside-diphosphate phosphatransferase, encoded by (SJ13448 and SJ13449) or (SJ21705) or (SJ14895) or (SJ16893) or (SJ12499) or (SJ03698 and SJ16809 and SJ21121) or (SJ21816) or (SJ20794) or (SJ10125) or (SJ08159) or (SJ07124) or (SJ21099) or (SJ13448) or (SJ16809) or (SJ03697 and SJ21120) or (SJ03698 and SJ21121) or (SJ08159 and SJ21099) or (SJ21120 and SJ21121 and SJ20794 and SJ03698 and SJ16809 and SJ03697) or (SJ21816 and SJ16893) or (SJ01032) or (SJ13449) or (SJ07124 and SJ10125) or (SJ21967) or (SJ20076).
- UDP + a reduced thioredoxin → dUDP + an oxidized thioredoxin + H2O in the cytosol. UDPREDUCT-RXN, encoded by (SJ03698 and SJ21121) or (SJ16900) or (SJ16809) or (SJ18284) or (SJ14458) or (SJ17066) or (SJ20794) or (SJ03698 and SJ16809 and SJ21121) or (SJ03697 and SJ21120) or (SJ21120 and SJ21121 and SJ20794 and SJ03698 and SJ16809 and SJ03697) or (SJ17039).
- ATP + dUDP → ADP + dUTP in the cytosol. ATP:nucleoside-diphosphate phosphatransferase, encoded by (SJ08159 and SJ21099) or (SJ14895) or (SJ03698 and SJ16809 and SJ21121) or (SJ12499) or (SJ21816 and SJ16893) or (SJ07124) or (SJ16893) or (SJ13448) or (SJ21705) or (SJ21099) or (SJ16809) or (SJ20794) or (SJ03698 and SJ21121) or (SJ08159) or (SJ10125) or (SJ21120 and SJ21121 and SJ20794 and SJ03698 and SJ16809 and SJ03697) or (SJ21816) or (SJ13448 and SJ13449) or (SJ01032) or (SJ03697 and SJ21120) or (SJ13449) or (SJ07124 and SJ10125) or (SJ21967) or (SJ20076).
- dUTP + H2O → H+ + dUMP + diphosphate in the cytosol. nucleoside-triphosphate diphosphatase, encoded by (SJ09958) or (SJ00357) or (SJ22529) or (SJ14362) or (SJ02729 and SJ02728) or (SJ12893) or (SJ16976) or (SJ19894) or (SJ00842) or (SJ20460) or (SJ02729) or (SJ08998) or (SJ16975) or (SJ06814) or (SJ08856) or (SJ04934) or (SJ02728) or (SJ09396) or (SJ19893) or (SJ07337) or (SJ12166) or (SJ21422) or (SJ13615).
- a 5,10-methylenetetrahydrofolate + dUMP → dTMP + a 7,8-dihydrofolate in the cytosol. 5,10-Methylenetetrahydrofolate:dUMP C-methyltransferase, encoded by (SJ20905 and SJ20906) or (SJ00320) or (SJ19413) or (SJ19601) or (SJ21357).
- ATP + dTMP → ADP + dTDP in the cytosol. ATP:dTMP phosphotransferase, encoded by (SJ02402) or (SJ01455).
- ATP + dTDP → dTTP + ADP in the cytosol. ATP:nucleoside-diphosphate phosphatransferase, encoded by (SJ20794) or (SJ21705) or (SJ14895) or (SJ07124) or (SJ21816 and SJ16893) or (SJ12499) or (SJ08159 and SJ21099) or (SJ03697 and SJ21120) or (SJ03698 and SJ21121) or (SJ10125) or (SJ03698 and SJ16809 and SJ21121) or (SJ21120 and SJ21121 and SJ20794 and SJ03698 and SJ16809 and SJ03697) or (SJ08159) or (SJ21816) or (SJ16809) or (SJ16893) or (SJ21099) or (SJ13448) or (SJ13448 and SJ13449) or (SJ01032) or (SJ13449) or (SJ07124 and SJ10125) or (SJ21967) or (SJ20076).

Genes: SJ18284, SJ17039, SJ03698, SJ16809, SJ21121, SJ20794, SJ14458, SJ17066, SJ21120, SJ03697, SJ16900, SJ13448, SJ13449, SJ21705, SJ14895, SJ16893, SJ12499, SJ21816, SJ10125, SJ08159, SJ07124, SJ21099, SJ01032, SJ21967, SJ20076, SJ02402, SJ01455, SJ09958, SJ00357, SJ22529, SJ14362, SJ02729, SJ02728, SJ12893, SJ16976, SJ19894, SJ00842, SJ20460, SJ08998, SJ16975, SJ06814, SJ08856, SJ04934, SJ09396, SJ19893, SJ07337, SJ12166, SJ21422, SJ13615, SJ20905, SJ20906, SJ00320, SJ19413, SJ19601, SJ21357